Pathway: Lysine biosynthesis - Corynebacterium vitaeruminis
KEGG pathway cvt00300
Organism: Corynebacterium vitaeruminis (Prokaryotes > Bacteria > Actinomycetota > Corynebacterium)
Genes are placed on KEGG's reference pathway by orthology. The organism may not use every step.
Class: Metabolism > Amino acid metabolism

## Lysine biosynthesis, succinyl-DAP pathway, aspartate => lysine (module M00016, complete in this genome)
(1) L-Aspartate => 4-Phospho-L-aspartate. ATP + L-Aspartate <=> ADP + 4-Phospho-L-aspartate (R00480, EC 2.7.2.4). Catalysed by aspartate kinase: B843_12300.
(2) 4-Phospho-L-aspartate => L-Aspartate 4-semialdehyde. L-Aspartate 4-semialdehyde + Orthophosphate + NADP+ <=> 4-Phospho-L-aspartate + NADPH + H+ (R02291, EC 1.2.1.11). Catalysed by aspartate-semialdehyde dehydrogenase: B843_12295.
(3) L-Aspartate 4-semialdehyde => (2S,4S)-4-Hydroxy-2,3,4,5-tetrahydrodipicolinate. L-Aspartate 4-semialdehyde + Pyruvate <=> (2S,4S)-4-Hydroxy-2,3,4,5-tetrahydrodipicolinate + H2O (R10147, EC 4.3.3.7). Catalysed by 4-hydroxy-tetrahydrodipicolinate synthase: B843_08165.
(4) (2S,4S)-4-Hydroxy-2,3,4,5-tetrahydrodipicolinate => 2,3,4,5-Tetrahydrodipicolinate. 2,3,4,5-Tetrahydrodipicolinate + NAD+ + H2O <=> (2S,4S)-4-Hydroxy-2,3,4,5-tetrahydrodipicolinate + NADH + H+ (R04198, EC 1.17.1.8). Catalysed by 4-hydroxy-tetrahydrodipicolinate reductase: B843_08185. Alternatively: 2,3,4,5-Tetrahydrodipicolinate + NADP+ + H2O <=> (2S,4S)-4-Hydroxy-2,3,4,5-tetrahydrodipicolinate + NADPH + H+ (R04199, EC 1.17.1.8). Catalysed by 4-hydroxy-tetrahydrodipicolinate reductase: B843_08185.
(5) 2,3,4,5-Tetrahydrodipicolinate => N-Succinyl-2-L-amino-6-oxoheptanedioate. Succinyl-CoA + 2,3,4,5-Tetrahydrodipicolinate + H2O <=> CoA + N-Succinyl-2-L-amino-6-oxoheptanedioate (R04365, EC 2.3.1.117). Catalysed by 2,3,4,5-tetrahydropyridine-2,6-dicarboxylate N-succinyltransferase: B843_05305, B843_05315.
(6) N-Succinyl-2-L-amino-6-oxoheptanedioate <=> N-Succinyl-LL-2,6-diaminoheptanedioate. N-Succinyl-LL-2,6-diaminoheptanedioate + 2-Oxoglutarate <=> N-Succinyl-2-L-amino-6-oxoheptanedioate + L-Glutamate (R04475, EC 2.6.1.17). Catalysed by acetylornithine/N-succinyldiaminopimelate aminotransferase: argD (B843_06595); N-succinyldiaminopimelate aminotransferase: B843_04085.
(7) N-Succinyl-LL-2,6-diaminoheptanedioate => LL-2,6-Diaminoheptanedioate. N-Succinyl-LL-2,6-diaminoheptanedioate + H2O <=> Succinate + LL-2,6-Diaminoheptanedioate (R02734, EC 3.5.1.18). Catalysed by succinyl-diaminopimelate desuccinylase: B843_05320.
(8) LL-2,6-Diaminoheptanedioate <=> meso-2,6-Diaminoheptanedioate (R02735, EC 5.1.1.7). Catalysed by diaminopimelate epimerase: dapF (B843_08060).
(9) meso-2,6-Diaminoheptanedioate => L-Lysine. meso-2,6-Diaminoheptanedioate <=> L-Lysine + CO2 (R00451, EC 4.1.1.20). Catalysed by diaminopimelate decarboxylase: B843_03740, B843_05755.

## Further reactions
- meso-2,6-Diaminoheptanedioate => UDP-N-acetylmuramoyl-L-alanyl-gamma-D-glutamyl-meso-2,6-diaminopimelate. ATP + UDP-N-acetylmuramoyl-L-alanyl-D-glutamate + meso-2,6-Diaminoheptanedioate <=> ADP + Orthophosphate + UDP-N-acetylmuramoyl-L-alanyl-gamma-D-glutamyl-meso-2,6-diaminopimelate (R02788, EC 6.3.2.13). Catalysed by UDP-N-acetylmuramoyl-L-alanyl-D-glutamate--2,6-diaminopimelate ligase: murE (B843_08980).
- UDP-N-acetylmuramoyl-L-alanyl-gamma-D-glutamyl-meso-2,6-diaminopimelate => UDP-N-acetylmuramoyl-L-alanyl-D-glutamyl-6-carboxy-L-lysyl-D-alanyl-D-alanine. ATP + UDP-N-acetylmuramoyl-L-alanyl-gamma-D-glutamyl-meso-2,6-diaminopimelate + D-Alanyl-D-alanine <=> ADP + Orthophosphate + UDP-N-acetylmuramoyl-L-alanyl-D-glutamyl-6-carboxy-L-lysyl-D-alanyl-D-alanine (R04617, EC 6.3.2.10). Catalysed by UDP-N-acetylmuramoyl-tripeptide--D-alanyl-D-alanine ligase: B843_08975.
- L-Homoserine <=> L-Aspartate 4-semialdehyde. L-Homoserine + NAD+ <=> L-Aspartate 4-semialdehyde + NADH + H+ (R01773, EC 1.1.1.3). Catalysed by homoserine dehydrogenase: B843_05760.
- L-Homoserine <=> L-Aspartate 4-semialdehyde. L-Homoserine + NADP+ <=> L-Aspartate 4-semialdehyde + NADPH + H+ (R01775, EC 1.1.1.3). Catalysed by homoserine dehydrogenase: B843_05760.

## Modules complete in this genome
- Lysine biosynthesis, succinyl-DAP pathway, aspartate => lysine (M00016)
